Organism: Flavobacterium kingsejongi. Proteins placed by automatic annotation (unreviewed entries).

Sub-pathway: (S)-malate from fumarate
Step 1 of 1: fumarate hydratase (EC 4.2.1.2). Genes: fumC (FK004_13755, A0A2S1LR30)
  (S)-malate = fumarate + H2O [RHEA:12460]

Sub-pathway: oxaloacetate from (S)-malate (quinone route)
Step 1 of 1: malate dehydrogenase (quinone) (EC 1.1.5.4). Genes: mqo (FK004_14185, A0A2S1LRB0), mqo (FK004_16480, A0A2S1LSK2)
  (S)-malate + a quinone = a quinol + oxaloacetate [RHEA:46012]

Sub-pathway: isocitrate from oxaloacetate
Step 1 of 2: citrate synthase (unknown stereospecificity) (EC 2.3.3.16); citrate (Si)-synthase (EC 2.3.3.1). Genes: FK004_08865 (A0A2S1LNV1)
  oxaloacetate + acetyl-CoA + H2O = citrate + CoA + H(+) [RHEA:16845]
Step 2 of 2: aconitate hydratase (EC 4.2.1.3). Genes: FK004_00060 (A0A2S1LIX5), FK004_15495 (A0A2S1LS61)
  citrate = D-threo-isocitrate [RHEA:10336]

Sub-pathway: succinate from succinyl-CoA (ligase route)
Step 1 of 1: succinate--CoA ligase (ADP-forming) (EC 6.2.1.5); succinate--CoA ligase (GDP-forming) (EC 6.2.1.4). Genes: sucC (FK004_10720, A0A2S1LPR4), sucD (FK004_13545, A0A2S1LR99)
  succinate + ATP + CoA = succinyl-CoA + ADP + phosphate [RHEA:17661]
  GTP + succinate + CoA = succinyl-CoA + GDP + phosphate [RHEA:22120]

Pathway: tricarboxylic acid cycle (carbohydrate metabolism) in Flavobacterium kingsejongi.
